Organism: Acer truncatum
Source: MapMan bin assignment (PLAZA 5.0)

Genes assigned to this bin (1):
- Atru.chr3.1996

MapMan bin: Solute transport > porins > outer membrane porin (OEP37)
Identifier: 24.4.5
Parent bin: Solute transport > porins
